Organism: Glycine max
Source: MapMan bin assignment (PLAZA 5.0)

Genes assigned to this bin (2):
- LOC100816689 (xanthine dehydrogenase 1)
- LOC100800309 (xanthine dehydrogenase 1)

MapMan bin: Redox homeostasis > controlled reactive oxygen generation > xanthine dehydrogenase
Identifier: 10.1.2
Parent bin: Redox homeostasis > controlled reactive oxygen generation
